Propanoyl-CoA degradation in Rhizobium rosettiformans

Class: Metabolic intermediate metabolism. Proteins placed by automatic annotation (unreviewed entries).

Sub-pathway: succinyl-CoA from propanoyl-CoA
Step 1 of 3: propionyl-CoA carboxylase (EC 6.4.1.3). Genes: HNR26_001214 (A0A7W8MC94)
  propanoyl-CoA + hydrogencarbonate + ATP = (S)-methylmalonyl-CoA + ADP + phosphate + H(+) [RHEA:23720]
